Organism: Rattus norvegicus (translated from human by orthology)

Regulation collected from pathway and interaction resources:
1. Foxp3 regulates transcription of [this gene product] [HTRIdb; PMID 20554955]

Target: Arap2
Identifier: A0A096MK16